L-histidine biosynthesis in Pontibacter mucosus

Class: Amino-acid biosynthesis. Proteins placed by automatic annotation (unreviewed entries).

Sub-pathway: L-histidine from 5-phospho-alpha-D-ribose 1-diphosphate
Step 1 of 9: ATP phosphoribosyltransferase (EC 2.4.2.17). Genes: hisG (C8N40_103144, A0A2T5YLA2)
  1-(5-phospho-beta-D-ribosyl)-ATP + diphosphate = 5-phospho-alpha-D-ribose 1-diphosphate + ATP [RHEA:18473]
Step 3 of 9: phosphoribosyl-AMP cyclohydrolase (EC 3.5.4.19); phosphoribosyl-ATP diphosphatase (EC 3.6.1.31). Genes: hisI (C8N40_103162, A0A2T5YL86)
  1-(5-phospho-beta-D-ribosyl)-5'-AMP + H2O = 1-(5-phospho-beta-D-ribosyl)-5-[(5-phospho-beta-D-ribosylamino)methylideneamino]imidazole-4-carboxamide [RHEA:20049]
  1-(5-phospho-beta-D-ribosyl)-ATP + H2O = 1-(5-phospho-beta-D-ribosyl)-5'-AMP + diphosphate + H(+) [RHEA:22828]
Step 4 of 9: 1-(5-phosphoribosyl)-5-[(5-phosphoribosylamino)methylideneamino]imidazole-4-carboxamide isomerase (EC 5.3.1.16). Genes: hisA (C8N40_103160, A0A2T5YLA0)
  1-(5-phospho-beta-D-ribosyl)-5-[(5-phospho-beta-D-ribosylamino)methylideneamino]imidazole-4-carboxamide = 5-[(5-phospho-1-deoxy-D-ribulos-1-ylimino)methylamino]-1-(5-phospho-beta-D-ribosyl)imidazole-4-carboxamide [RHEA:15469]
Step 5 of 9: imidazole glycerol-phosphate synthase (EC 4.3.2.10). Genes: hisF (C8N40_103161, A0A2T5YL81)
  5-[(5-phospho-1-deoxy-D-ribulos-1-ylimino)methylamino]-1-(5-phospho-beta-D-ribosyl)imidazole-4-carboxamide + L-glutamine = D-erythro-1-(imidazol-4-yl)glycerol 3-phosphate + 5-amino-1-(5-phospho-beta-D-ribosyl)imidazole-4-carboxamide + L-glutamate + H(+) [RHEA:24793]
Step 5 of 9: imidazole glycerol-phosphate synthase (EC 4.3.2.10); glutaminase (EC 3.5.1.2). Genes: hisH (C8N40_103159, A0A2T5YLC9)
  5-[(5-phospho-1-deoxy-D-ribulos-1-ylimino)methylamino]-1-(5-phospho-beta-D-ribosyl)imidazole-4-carboxamide + L-glutamine = D-erythro-1-(imidazol-4-yl)glycerol 3-phosphate + 5-amino-1-(5-phospho-beta-D-ribosyl)imidazole-4-carboxamide + L-glutamate + H(+) [RHEA:24793]
  L-glutamine + H2O = L-glutamate + NH4(+) [RHEA:15889]
Step 6 of 9: imidazoleglycerol-phosphate dehydratase (EC 4.2.1.19); histidinol-phosphatase (EC 3.1.3.15). Genes: hisB (C8N40_103147, A0A2T5YL90)
  D-erythro-1-(imidazol-4-yl)glycerol 3-phosphate = 3-(imidazol-4-yl)-2-oxopropyl phosphate + H2O [RHEA:11040]
  L-histidinol phosphate + H2O = L-histidinol + phosphate [RHEA:14465]
Step 7 of 9: histidinol-phosphate transaminase (EC 2.6.1.9). Genes: hisC (C8N40_103146, A0A2T5YL97)
  L-histidinol phosphate + 2-oxoglutarate = 3-(imidazol-4-yl)-2-oxopropyl phosphate + L-glutamate [RHEA:23744]
Step 9 of 9: histidinol dehydrogenase (EC 1.1.1.23). Genes: hisD (C8N40_103145, A0A2T5YL80)
  L-histidinol + 2 NAD(+) + H2O = L-histidine + 2 NADH + 3 H(+) [RHEA:20641]
